MapMan bin: Lipid metabolism > fatty acid biosynthesis > citrate shuttle > MPC pyruvate carrier complex > component MPC1
Species: Cardamine hirsuta
Database: MapMan bin assignment (PLAZA 5.0)
Identifier: 5.1.1.5.1
Parent bin: Lipid metabolism > fatty acid biosynthesis > citrate shuttle > MPC pyruvate carrier complex

Genes assigned to this bin (1):
- CARHR192740
